One subsystem of EMBL GEMs Sphingopyxis indica DS15, a genome-scale metabolic model of Sphingopyxis indica DS15: 9 reactions and 1 gene.
The model file names no subsystems; reactions are grouped by the subsystem or pathway that their identifiers have in BiGG, VMH, KEGG or MetaCyc, so a group may be only a fragment of its pathway.

reaction | equation | compartment | EC | gene rule | PMID
FASm220 | 3 H+ + (S)-Methylmalonyl-CoA + 2 NADPH + Arachidic acid -> CO2 + CoA + H2O + 2 NADP+ + Methyl behenic acid | cytosol | - | WP_089214198.1 | -
FASm240 | 3 H+ + (S)-Methylmalonyl-CoA + 2 NADPH + Methyl behenic acid -> CO2 + CoA + H2O + 2 NADP+ + Dimethyl lignoceric acid | cytosol | - | WP_089214198.1 | -
FASm260 | 3 H+ + (S)-Methylmalonyl-CoA + 2 NADPH + Dimethyl lignoceric acid -> CO2 + CoA + H2O + 2 NADP+ + Tri-methyl hexacosanoate | cytosol | - | WP_089214198.1 | -
FASm280 | 3 H+ + (S)-Methylmalonyl-CoA + 2 NADPH + Tri-methyl hexacosanoate -> CO2 + CoA + H2O + 2 NADP+ + Tetra-methyl octacosanoate | cytosol | - | WP_089214198.1 | -
PDIMAS | 2 H+ + 2 Tetra-methyl octacosanoate + Phthiocerol A -> 2 H2O + Phthiocerol dimycocerosate A (Mtb) | cytosol | - | - | -
PREPTHS | 14 H+ + 2 Malonyl-CoA + 2 (S)-Methylmalonyl-CoA + 10 NADPH + Eicosanoyl-ACP (n-C20:0) -> 2 CO2 + 4 CoA + 5 H2O + 10 NADP+ + Phthiocerol precursor bound ACP | cytosol | - | - | -
PREPHACPH | H2O + Phthiocerol precursor bound ACP -> Acyl carrier protein + H+ + Phthiocerol precursor | cytosol | - | - | -
PHTHDLS | H+ + Phthiocerol precursor -> CO2 + Phthiodolone | cytosol | - | - | -
PHTHS | S-Adenosyl-L-methionine + NADPH + Phthiodolone -> S-Adenosyl-L-homocysteine + NADP+ + Phthiocerol A | cytosol | - | - | -

Subsystem: Membrane Metabolism